Glycogen biosynthesis in Micrococcus endophyticus

Class: Glycan biosynthesis. Proteins placed by automatic annotation (unreviewed entries).

Member: glucose-1-phosphate adenylyltransferase (EC 2.7.7.27). Genes: glgC (HDA33_000704, A0A4Y8ZIR9)
  alpha-D-glucose 1-phosphate + ATP + H(+) = ADP-alpha-D-glucose + diphosphate [RHEA:12120]
Other members. Genes: glgB (HDA33_001548, A0A7W9N153)
